Organism: Miscanthus sinensis
Source: MapMan bin assignment (PLAZA 5.0)

Genes assigned to this bin (4):
Misin17G239400, Misin04G238500, Misin16G226400, Misin03G217100

MapMan bin: Cell wall organisation > pectin > rhamnogalacturonan II > biosynthesis > 2-keto-3-deoxymanno-octulosonic acid (KDO) biosynthesis > CMP-KDO synthetase
Identifier: 21.3.3.1.2.3
Parent bin: Cell wall organisation > pectin > rhamnogalacturonan II > biosynthesis > 2-keto-3-deoxymanno-octulosonic acid (KDO) biosynthesis
